Terpenoid backbone biosynthesis - Heyndrickxia vini
KEGG pathway bvj00900
Organism: Heyndrickxia vini (Prokaryotes > Bacteria > Bacilli > Heyndrickxia)
Derived from the reference map by orthology, which does not show that the pathway is active here.
Only part of this genome's gene assignments is listed here.
Class: Metabolism > Metabolism of terpenoids and polyketides

## C5 isoprenoid biosynthesis, non-mevalonate pathway (module M00096, partly present)
1) D-Glyceraldehyde 3-phosphate + Pyruvate <=> 1-Deoxy-D-xylulose 5-phosphate. Pyruvate + D-Glyceraldehyde 3-phosphate <=> 1-Deoxy-D-xylulose 5-phosphate + CO2 (R05636, EC 2.2.1.7). Catalysed by 1-deoxy-D-xylulose-5-phosphate synthase: I5776_08440.
2) 1-Deoxy-D-xylulose 5-phosphate => 2-C-Methyl-D-erythritol 4-phosphate. 2-C-Methyl-D-erythritol 4-phosphate + NADP+ <=> 1-Deoxy-D-xylulose 5-phosphate + NADPH + H+ (R05688, EC 1.1.1.267). Catalysed by 1-deoxy-D-xylulose-5-phosphate reductoisomerase: I5776_12540.
3) 2-C-Methyl-D-erythritol 4-phosphate => 4-(Cytidine 5'-diphospho)-2-C-methyl-D-erythritol. 2-C-Methyl-D-erythritol 4-phosphate + CTP <=> 4-(Cytidine 5'-diphospho)-2-C-methyl-D-erythritol + Diphosphate (R05633, EC 2.7.7.60). Catalysed by 2-C-methyl-D-erythritol 4-phosphate cytidylyltransferase: I5776_00550.
4) 4-(Cytidine 5'-diphospho)-2-C-methyl-D-erythritol => 2-Phospho-4-(cytidine 5'-diphospho)-2-C-methyl-D-erythritol. 4-(Cytidine 5'-diphospho)-2-C-methyl-D-erythritol + ATP <=> 2-Phospho-4-(cytidine 5'-diphospho)-2-C-methyl-D-erythritol + ADP (R05634, EC 2.7.1.148). Catalysed by 4-diphosphocytidyl-2-C-methyl-D-erythritol kinase: I5776_00265.
5) 2-Phospho-4-(cytidine 5'-diphospho)-2-C-methyl-D-erythritol => 2-C-Methyl-D-erythritol 2,4-cyclodiphosphate. 2-Phospho-4-(cytidine 5'-diphospho)-2-C-methyl-D-erythritol <=> 2-C-Methyl-D-erythritol 2,4-cyclodiphosphate + CMP (R05637, EC 4.6.1.12). Catalysed by 2-C-methyl-D-erythritol 2,4-cyclodiphosphate synthase: I5776_00555.
6) 2-C-Methyl-D-erythritol 2,4-cyclodiphosphate => 1-Hydroxy-2-methyl-2-butenyl 4-diphosphate. 2-C-Methyl-D-erythritol 2,4-cyclodiphosphate + 2 Reduced ferredoxin <=> 1-Hydroxy-2-methyl-2-butenyl 4-diphosphate + H2O + 2 Oxidized ferredoxin (R08689, EC 1.17.7.1). Catalysed by (E)-4-hydroxy-3-methylbut-2-enyl-diphosphate synthase: ispG (I5776_08130). Alternatively: 1-Hydroxy-2-methyl-2-butenyl 4-diphosphate + H2O + Oxidized flavodoxin <=> 2-C-Methyl-D-erythritol 2,4-cyclodiphosphate + Reduced flavodoxin (R10859, EC 1.17.7.3). Catalysed by (E)-4-hydroxy-3-methylbut-2-enyl-diphosphate synthase: ispG.
7) 1-Hydroxy-2-methyl-2-butenyl 4-diphosphate => Isopentenyl diphosphate. 1-Hydroxy-2-methyl-2-butenyl 4-diphosphate + 2 Reduced ferredoxin + 2 H+ <=> Isopentenyl diphosphate + 2 Oxidized ferredoxin + H2O (R05884, EC 1.17.7.4). Catalysed by 4-hydroxy-3-methylbut-2-en-1-yl diphosphate reductase: I5776_08090.
8) Isopentenyl diphosphate <=> Dimethylallyl diphosphate. Reaction R01123.

## C10-C20 isoprenoid biosynthesis, bacteria (module M00364, partly present)
1) Dimethylallyl diphosphate + Isopentenyl diphosphate => Geranyl diphosphate. Dimethylallyl diphosphate + Isopentenyl diphosphate <=> Diphosphate + Geranyl diphosphate (R01658, EC 2.5.1.1). Catalysed by geranylgeranyl diphosphate synthase, type II: I5776_08435.
2) Geranyl diphosphate + Isopentenyl diphosphate => trans,trans-Farnesyl diphosphate. Geranyl diphosphate + Isopentenyl diphosphate <=> Diphosphate + trans,trans-Farnesyl diphosphate (R02003, EC 2.5.1.10). Catalysed by geranylgeranyl diphosphate synthase, type II: I5776_08435.
3) trans,trans-Farnesyl diphosphate + Isopentenyl diphosphate => Geranylgeranyl diphosphate. trans,trans-Farnesyl diphosphate + Isopentenyl diphosphate <=> Diphosphate + Geranylgeranyl diphosphate (R02061, EC 2.5.1.29). Catalysed by geranylgeranyl diphosphate synthase, type II: I5776_08435.

## Further reactions
Acetyl-CoA <=> Acetoacetyl-CoA. 2 Acetyl-CoA <=> CoA + Acetoacetyl-CoA (R00238, EC 2.3.1.9). Catalysed by acetyl-CoA C-acetyltransferase: I5776_04100, I5776_08675, I5776_20125.
1-Hydroxy-2-methyl-2-butenyl 4-diphosphate => Dimethylallyl diphosphate. Dimethylallyl diphosphate + 2 Oxidized ferredoxin + H2O <=> 1-Hydroxy-2-methyl-2-butenyl 4-diphosphate + 2 Reduced ferredoxin + 2 H+ (R08210, EC 1.17.7.4). Catalysed by 4-hydroxy-3-methylbut-2-en-1-yl diphosphate reductase: I5776_08090.
trans,trans-Farnesyl diphosphate => di-trans,poly-cis-Undecaprenyl diphosphate. trans,trans-Farnesyl diphosphate + 8 Isopentenyl diphosphate <=> di-trans,poly-cis-Undecaprenyl diphosphate + 8 Diphosphate (R06447, EC 2.5.1.31). Catalysed by undecaprenyl diphosphate synthase: I5776_12550.
trans,trans-Farnesyl diphosphate => all-trans-Heptaprenyl diphosphate. trans,trans-Farnesyl diphosphate + 4 Isopentenyl diphosphate <=> all-trans-Heptaprenyl diphosphate + 4 Diphosphate (R09247, EC 2.5.1.30). Catalysed by heptaprenyl diphosphate synthase component 1: I5776_09100; heptaprenyl diphosphate synthase component 2: hepT (I5776_09110).
